Gut microbiome atlas model msp_0363: Primary bile acid biosynthesis
Organism: Bacteroides cutis (metagenomic species pangenome msp_0363)
6 reactions.
The model file names no subsystems; reactions are grouped by the subsystem or pathway that their identifiers have in BiGG, VMH, KEGG or MetaCyc, so a group may be only a fragment of its pathway.

- H2O + Taurocholate <=> Taurine + Cholate in the cytosol. Taurocholate amidohydrolase (EC 3.5.1.24), no gene assigned.
- H2O + Taurochenodeoxycholate <=> Taurine + Chenodiol in the cytosol. chenodeoxycholoyltaurine amidohydrolase (EC 3.5.1.24, 3.5.1.74), no gene assigned.
- H2O + Glycochenodeoxycholate <=> Glycine + Chenodiol in the cytosol. Glycochenodeoxycholate amidohydrolase (EC 3.5.1.24), no gene assigned.
- H2O + Glycocholate <=> Glycine + Cholate in the cytosol. Glycocholate amidohydrolase (EC 3.5.1.24), no gene assigned.
- NADPH + H+ + 7alpha-Hydroxycholest-4-en-3-one => NADP + 7alpha-Hydroxy-5beta-cholestan-3-one in the cytosol. 7alpha-Hydroxy-5beta-cholestan-3-one:(acceptor) (EC 1.3.1.3, 1.3.99.6), no gene assigned.
- NADPH + H+ + 7alpha,12alpha-Dihydroxycholest-4-en-3-one => NADP + 7alpha,12alpha-Dihydroxy-5beta-cholestan-3-one in the cytosol. 7alpha,12alpha-Dihydroxy-5beta-cholestan-3-one:(acceptor) (EC 1.3.1.3, 1.3.99.6), no gene assigned.